Molybdopterin biosynthesis in Oceanospirillum sediminis

Class: Cofactor biosynthesis. Proteins placed by automatic annotation (unreviewed entries).

Member: molybdopterin synthase (EC 2.8.1.12). Genes: moaE (H4O21_20805, A0A839IWB2)
  2 [molybdopterin-synthase sulfur-carrier protein]-C-terminal-Gly-aminoethanethioate + cyclic pyranopterin phosphate + H2O = molybdopterin + 2 [molybdopterin-synthase sulfur-carrier protein]-C-terminal Gly-Gly + 2 H(+) [RHEA:26333]
Member: molybdopterin molybdotransferase (EC 2.10.1.1). Genes: H4O21_12380 (A0A839IRV8), H4O21_20795 (A0A839IWH9)
  adenylyl-molybdopterin + molybdate = Mo-molybdopterin + AMP + H(+) [RHEA:35047]
Member: GTP 3',8-cyclase (EC 4.1.99.22). Genes: moaA (H4O21_20810, A0A839IUC6)
  GTP + AH2 + S-adenosyl-L-methionine = (8S)-3',8-cyclo-7,8-dihydroguanosine 5'-triphosphate + 5'-deoxyadenosine + L-methionine + A + H(+) [RHEA:49576]
Member: cyclic pyranopterin monophosphate synthase (EC 4.6.1.17). Genes: moaC (H4O21_20800, A0A839IVQ1)
  (8S)-3',8-cyclo-7,8-dihydroguanosine 5'-triphosphate = cyclic pyranopterin phosphate + diphosphate [RHEA:49580]
Other members. Genes: moaB (H4O21_12375, A0A839IPH0)
